Fatty acid synthesis in Methanosphaera stadtmanae DSM 3091
Subsystem of AGORA2 Methanosphaera stadtmanae DSM 3091, a genome-scale metabolic model of Methanosphaera stadtmanae DSM 3091, version 2.01. It holds 46 reactions and 3 genes.
Reactions are grouped by the subsystem they have in other AGORA2 strains.

reaction | equation | compartment | EC | gene rule | PMID
3-oxoacyl-[acyl-carrier-protein] reductase (n-C10:0) | 3-Oxodecanoyl-[acyl-carrier protein] + proton + Nicotinamide adenine dinucleotide phosphate - reduced ⇌ (R)-3-Hydroxydecanoyl-[acyl-carrier protein] + Nicotinamide adenine dinucleotide phosphate | cytoplasm | 1.1.1.100 | g.948.peg.1065 | -
10-methyl-3-oxo-undecanoyl-ACPNADP+ oxidoreductase | 10-methyl-3-oxo-undecanoyl-ACP + proton + Nicotinamide adenine dinucleotide phosphate - reduced ⇌ 10-methyl-3-hydroxy-undecanoyl-ACP + Nicotinamide adenine dinucleotide phosphate | cytoplasm | 1.1.1.100 | g.948.peg.1065 | -
10-methyl-3-oxo-dodecanoyl-ACPNADP+ oxidoreductase | 10-methyl-3-oxo-dodecanoyl-ACP + proton + Nicotinamide adenine dinucleotide phosphate - reduced ⇌ 10-methyl-3-hydroxy-dodecanoyl-ACP + Nicotinamide adenine dinucleotide phosphate | cytoplasm | 1.1.1.100 | g.948.peg.1065 | -
11-methyl-3-oxo-dodecanoyl-ACPNADP+ oxidoreductase | 11-methyl-3-oxo-dodecanoyl-ACP + proton + Nicotinamide adenine dinucleotide phosphate - reduced ⇌ 11-methyl-3-hydroxy-dodecanoyl-ACP + Nicotinamide adenine dinucleotide phosphate | cytoplasm | 1.1.1.100 | g.948.peg.1065 | -
3-oxoacyl-[acyl-carrier-protein] reductase (n-C12:0) | 3-Oxododecanoyl-[acyl-carrier protein] + proton + Nicotinamide adenine dinucleotide phosphate - reduced ⇌ (R)-3-Hydroxydodecanoyl-[acyl-carrier protein] + Nicotinamide adenine dinucleotide phosphate | cytoplasm | 1.1.1.100 | g.948.peg.1065 | -
12-methyl-3-oxo-tridecanoyl-ACPNADP+ oxidoreductase | 12-methyl-3-oxo-tridecanoyl-ACP + proton + Nicotinamide adenine dinucleotide phosphate - reduced ⇌ 12-methyl-3-hydroxy-tridecanoyl-ACP + Nicotinamide adenine dinucleotide phosphate | cytoplasm | 1.1.1.100 | g.948.peg.1065 | -
12-methyl-3-oxo-tetra-decanoyl-ACPNADP+ oxidoreductase | 12-methyl-3-oxo-tetra-decanoyl-ACP + proton + Nicotinamide adenine dinucleotide phosphate - reduced ⇌ 12-methyl-3-hydroxy-tetra-decanoyl-ACP + Nicotinamide adenine dinucleotide phosphate | cytoplasm | 1.1.1.100 | g.948.peg.1065 | -
13-methyl-3-oxo-tetra-decanoyl-ACPNADP+ oxidoreductase | 13-methyl-3-oxo-tetra-decanoyl-ACP + proton + Nicotinamide adenine dinucleotide phosphate - reduced ⇌ 13-methyl-3-hydroxy-tetra-decanoyl-ACP + Nicotinamide adenine dinucleotide phosphate | cytoplasm | 1.1.1.100 | g.948.peg.1065 | -
3-oxoacyl-[acyl-carrier-protein] reductase (n-C14:0) | 3-Oxotetradecanoyl-[acyl-carrier protein] + proton + Nicotinamide adenine dinucleotide phosphate - reduced ⇌ (R)-3-Hydroxytetradecanoyl-[acyl-carrier protein] + Nicotinamide adenine dinucleotide phosphate | cytoplasm | 1.1.1.100 | g.948.peg.1065 | -
14-methyl-3-oxo-pentadecanoyl-ACPNADP+ oxidoreductase | 14-methyl-3-oxo-pentadecanoyl-ACP + proton + Nicotinamide adenine dinucleotide phosphate - reduced ⇌ 14-methyl-3-hydroxy-pentadecanoyl-ACP + Nicotinamide adenine dinucleotide phosphate | cytoplasm | 1.1.1.100 | g.948.peg.1065 | -
14-methyl-3-oxo-hexa-decanoyl-ACPNADP+ oxidoreductase | 14-methyl-3-oxo-hexa-decanoyl-ACP + proton + Nicotinamide adenine dinucleotide phosphate - reduced ⇌ 14-methyl-3-hydroxy-hexa-decanoyl-ACP + Nicotinamide adenine dinucleotide phosphate | cytoplasm | 1.1.1.100 | g.948.peg.1065 | -
15-methyl-3-oxo-hexa-decanoyl-ACPNADP+ oxidoreductase | 15-methyl-3-oxo-hexa-decanoyl-ACP + proton + Nicotinamide adenine dinucleotide phosphate - reduced ⇌ 15-methyl-3-hydroxy-hexa-decanoyl-ACP + Nicotinamide adenine dinucleotide phosphate | cytoplasm | 1.1.1.100 | g.948.peg.1065 | -
3-oxoacyl-[acyl-carrier-protein] reductase (n-C16:0) | 3-Oxohexadecanoyl-[acyl-carrier protein] + proton + Nicotinamide adenine dinucleotide phosphate - reduced ⇌ R-3-hydroxypalmitoyl-[acyl-carrier protein] + Nicotinamide adenine dinucleotide phosphate | cytoplasm | 1.1.1.100 | g.948.peg.1065 | -
3-oxoacyl-[acyl-carrier-protein] reductase (n-C18:0) | 3-Oxooctadecanoyl-[acyl-carrier protein] + proton + Nicotinamide adenine dinucleotide phosphate - reduced ⇌ (R)-3-Hydroxyoctadecanoyl-[acyl-carrier protein] + Nicotinamide adenine dinucleotide phosphate | cytoplasm | 1.1.1.100 | g.948.peg.1065 | -
3-oxoacyl-[acyl-carrier-protein] reductase (n-C4:0) | Acetoacetyl-ACP + proton + Nicotinamide adenine dinucleotide phosphate - reduced ⇌ (3R)-3-Hydroxyacyl-[acyl-carrier protein] + Nicotinamide adenine dinucleotide phosphate | cytoplasm | 1.1.1.100 | g.948.peg.1065 | -
4-methyl-3-oxo-pentanoyl-ACPNADP+ oxidoreductase | 4-methyl-3-oxo-pentanoyl-ACP + proton + Nicotinamide adenine dinucleotide phosphate - reduced ⇌ 4-methyl-3-hydroxy-pentanoyl-ACP + Nicotinamide adenine dinucleotide phosphate | cytoplasm | 1.1.1.100 | g.948.peg.1065 | -
4-methyl-3-oxo-hexanoyl-ACPNADP+ oxidoreductase | 4-methyl-3-oxo-hexanoyl-ACP + proton + Nicotinamide adenine dinucleotide phosphate - reduced ⇌ 4-methyl-3-hydroxy-hexanoyl-ACP + Nicotinamide adenine dinucleotide phosphate | cytoplasm | 1.1.1.100 | g.948.peg.1065 | -
5-methyl-3-oxo-hexanoyl-ACPNADP+ oxidoreductase | 5-methyl-3-oxo-hexanoyl-ACP + proton + Nicotinamide adenine dinucleotide phosphate - reduced ⇌ 5-methyl-3-hydroxy-hexanoyl-ACP + Nicotinamide adenine dinucleotide phosphate | cytoplasm | 1.1.1.100 | g.948.peg.1065 | -
3-oxoacyl-[acyl-carrier-protein] reductase (n-C6:0) | 3-Oxohexanoyl-[acyl-carrier protein] + proton + Nicotinamide adenine dinucleotide phosphate - reduced ⇌ (R)-3-Hydroxyhexanoyl-[acyl-carrier protein] + Nicotinamide adenine dinucleotide phosphate | cytoplasm | 1.1.1.100 | g.948.peg.1065 | -
6-methyl-3-oxo-heptanoyl-ACPNADP+ oxidoreductase | 6-methyl-3-oxo-heptanoyl-ACP + proton + Nicotinamide adenine dinucleotide phosphate - reduced ⇌ 6-methyl-3-hydroxy-heptanoyl-ACP + Nicotinamide adenine dinucleotide phosphate | cytoplasm | 1.1.1.100 | g.948.peg.1065 | -
6-methyl-3-oxo-octanoyl-ACPNADP+ oxidoreductase | 6-methyl-3-oxo-octanoyl-ACP + proton + Nicotinamide adenine dinucleotide phosphate - reduced ⇌ 6-methyl-3-hydroxy-octanoyl-ACP + Nicotinamide adenine dinucleotide phosphate | cytoplasm | 1.1.1.100 | g.948.peg.1065 | -
7-methyl-3-oxo-octanoyl-ACPNADP+ oxidoreductase | 7-methyl-3-oxo-octanoyl-ACP + proton + Nicotinamide adenine dinucleotide phosphate - reduced ⇌ 7-methyl-3-hydroxy-octanoyl-ACP + Nicotinamide adenine dinucleotide phosphate | cytoplasm | 1.1.1.100 | g.948.peg.1065 | -
3-oxoacyl-[acyl-carrier-protein] reductase (n-C8:0) | 3-Oxooctanoyl-[acyl-carrier protein] + proton + Nicotinamide adenine dinucleotide phosphate - reduced ⇌ (R)-3-Hydroxyoctanoyl-[acyl-carrier protein] + Nicotinamide adenine dinucleotide phosphate | cytoplasm | 1.1.1.100 | g.948.peg.1065 | -
8-methyl-3-oxo-decanoyl-ACPNADP+ oxidoreductase | 8-methyl-3-oxo-decanoyl-ACP + proton + Nicotinamide adenine dinucleotide phosphate - reduced ⇌ 8-methyl-3-hydroxy-decanoyl-ACP + Nicotinamide adenine dinucleotide phosphate | cytoplasm | 1.1.1.100 | g.948.peg.1065 | -
8-methyl-3-oxo-nonanoyl-ACPNADP+ oxidoreductase | 8-methyl-3-oxo-nonanoyl-ACP + proton + Nicotinamide adenine dinucleotide phosphate - reduced ⇌ 8-methyl-3-hydroxy-nonanoyl-ACP + Nicotinamide adenine dinucleotide phosphate | cytoplasm | 1.1.1.100 | g.948.peg.1065 | -
9-methyl-3-oxo-decanoyl-ACPNADP+ oxidoreductase | 9-methyl-3-oxo-decanoyl-ACP + proton + Nicotinamide adenine dinucleotide phosphate - reduced ⇌ 9-methyl-3-hydroxy-decanoyl-ACP + Nicotinamide adenine dinucleotide phosphate | cytoplasm | 1.1.1.100 | g.948.peg.1065 | -
fatty-acid--CoA ligase (tetradecanoate) | ATP + Coenzyme A + tetradecanoate (n-C14:0) ⇌ AMP + Diphosphate + Tetradecanoyl-CoA (n-C14:0CoA) | cytoplasm | - | g.948.peg.295 | -
C160 Fatty Acid Activation | ATP + Coenzyme A + Hexadecanoate (n-C16:0) → AMP + Palmitoyl-CoA (n-C16:0CoA) + Diphosphate | cytoplasm | 6.2.1.3 | g.948.peg.295 | -
Fatty-Acid- Coenzyme A Ligase (Hexadecenoate) | ATP + Coenzyme A + Hexadecenoate (n-C16:1) ⇌ AMP + Hexadecenoyl-CoA (n-C16:1CoA) + Diphosphate | cytoplasm | - | g.948.peg.295 | -
C180 Fatty Acid Activation | ATP + Coenzyme A + octadecanoate (n-C18:0) → AMP + Diphosphate + Stearoyl-CoA (n-C18:0CoA) | cytoplasm | 6.2.1.3 | g.948.peg.295 | -
C181 Fatty Acid Activation | ATP + Coenzyme A + octadecenoate (n-C18:1) → AMP + Octadecenoyl-CoA (n-C18:1CoA) + Diphosphate | cytoplasm | 6.2.1.3 | g.948.peg.295 | -
fatty-acid--CoA ligase (ANTEISO15) | ATP + Coenzyme A + Fatty acid (Anteiso-C15:0) ⇌ fa4coa,Anteiso-C15:0 CoA Anteisopentadecanoyl-CoA + AMP + Diphosphate | cytoplasm | 6.2.1.3 | g.948.peg.295 | -
fatty-acid--CoA ligase (ANTEISO17) | ATP + Coenzyme A + Fatty acid (Anteiso-C17:0) ⇌ fa12coa,Anteiso-C17:0 CoA Anteisoheptadecanoyl-CoA + AMP + Diphosphate | cytoplasm | 6.2.1.3 | g.948.peg.295 | -
fatty-acid--CoA ligase (ISO14) | ATP + Coenzyme A + Fatty acid (Iso-C14:0) ⇌ AMP + fa1coa,Iso-C14:0 CoA Isotetradecanoyl-CoA + Diphosphate | cytoplasm | 6.2.1.3 | g.948.peg.295 | -
fatty-acid--CoA ligase (ISO15) | ATP + Coenzyme A + Fatty acid (Iso-C15:0) ⇌ AMP + fa3coa,Iso-C15:0 CoA Isopentadecanoyl-CoA + Diphosphate | cytoplasm | 6.2.1.3 | g.948.peg.295 | -
fatty-acid--CoA ligase (ISO16) | ATP + Coenzyme A + Fatty acid (iso-C16:0) ⇌ AMP + fa6coa,Iso-C16:0 CoA Isohexadecanoyl-CoA + Diphosphate | cytoplasm | 6.2.1.3 | g.948.peg.295 | -
fatty-acid--CoA ligase (ISO17) | ATP + Coenzyme A + Fatty acid (Iso-C17:0) ⇌ AMP + fa11coa, Iso-C17:0 CoA Isoheptadecanoyl-CoA + Diphosphate | cytoplasm | 6.2.1.3 | g.948.peg.295 | -
3-hydroxyacyl-CoA dehydrogenase (acetoacetyl-CoA) | Acetoacetyl-CoA + proton + Nicotinamide adenine dinucleotide - reduced ⇌ (S)-3-hydroxybutanoyl-CoA(4-) + Nicotinamide adenine dinucleotide | cytoplasm | 1.1.1.35 | unknown gene and g.948.peg.1350 | -
3-hydroxyacyl-CoA dehydrogenase (3-oxohexanoyl-CoA) | 3-Oxohexanoyl-CoA + proton + Nicotinamide adenine dinucleotide - reduced ⇌ (S)-3-Hydroxyhexanoyl-CoA + Nicotinamide adenine dinucleotide | cytoplasm | 1.1.1.35 | unknown gene and g.948.peg.1350 | -
3-hydroxyacyl-CoA dehydrogenase (3-oxooctanoyl-CoA) | 3-Oxooctanoyl-CoA + proton + Nicotinamide adenine dinucleotide - reduced ⇌ (S)-3-Hydroxyoctanoyl-CoA + Nicotinamide adenine dinucleotide | cytoplasm | 1.1.1.35 | unknown gene and g.948.peg.1350 | -
3-hydroxyacyl-CoA dehydrogenase (3-oxodecanoyl-CoA) | 3-Oxodecanoyl-CoA + proton + Nicotinamide adenine dinucleotide - reduced ⇌ (S)-3-Hydroxydecanoyl-CoA + Nicotinamide adenine dinucleotide | cytoplasm | 1.1.1.35 | unknown gene and g.948.peg.1350 | -
3-hydroxyacyl-CoA dehydrogenase (3-oxododecanoyl-CoA) | 3-Oxododecanoyl-CoA + proton + Nicotinamide adenine dinucleotide - reduced ⇌ (S)-3-Hydroxydodecanoyl-CoA + Nicotinamide adenine dinucleotide | cytoplasm | 1.1.1.35 | unknown gene and g.948.peg.1350 | -
3-hydroxyacyl-CoA dehydrogenase (3-oxotetradecanoyl-CoA) | 3-Oxotetradecanoyl-CoA + proton + Nicotinamide adenine dinucleotide - reduced ⇌ (S)-3-Hydroxytetradecanoyl-CoA + Nicotinamide adenine dinucleotide | cytoplasm | 1.1.1.35 | unknown gene and g.948.peg.1350 | -
3-hydroxyacyl-CoA dehydrogenase (3-oxohexadecanoyl-CoA) | 3-oxopalmitoyl-CoA(4-) + proton + Nicotinamide adenine dinucleotide - reduced ⇌ (S)-3-Hydroxyhexadecanoyl-CoA + Nicotinamide adenine dinucleotide | cytoplasm | 1.1.1.35 | unknown gene and g.948.peg.1350 | -
3-hydroxyacyl-CoA dehydrogenase (2-Methylacetoacetyl-CoA) | (2S,3S)-3-hydroxy-2-methylbutanoyl-CoA(4-) + Nicotinamide adenine dinucleotide ⇌ 2-methylacetoacetyl-CoA(4-) + proton + Nicotinamide adenine dinucleotide - reduced | cytoplasm | 1.1.1.35 | unknown gene and g.948.peg.1350 | -
3-hydroxyadipyl-CoA dehydrogenase (NADH) | (3S)-3-Hydroxyadipyl-CoA + Nicotinamide adenine dinucleotide → proton + Nicotinamide adenine dinucleotide - reduced + 3-Oxoadipyl-CoA | cytoplasm | 1.1.1.35 | unknown gene and g.948.peg.1350 | -